Organism: Capsicum annuum

Inferred computationally, by protein orthology, from the curated rice pathway; names of forms and residue numbers follow that pathway's proteins.

Steps, following the curated links (steps without a link are placed after those that make their inputs):

Step 1: NADPH + L-Lys + alpha-ketoglutarate-----> SACN + H2O + NADP+
Equation: 2OG [mitochondrial matrix] + L-Lys [mitochondrial matrix] + NADPH [mitochondrial matrix] => H2O + NADP+ [mitochondrial matrix] + SACN [mitochondrial matrix]
Catalysed by: T459_19675 [mitochondrion], saccharopine dehydrogenase (NADP+, L-lysine-forming) activity (EC 1.5.1.8)
Where:
  2OG = 2-oxoglutarate(2-)
  L-Lys = L-lysinium(1+)
  SACN = L-saccharopinate(1-)

Step 2: Saccharopine ---> 2-aminoadipate-6-semialdehyde
Equation: H2O + SACN [plastid] + NAD+ [plastid stroma] => 2-aminoadipate-6-semialdehyde [plastid] + L-Glu [plastid stroma] + NADH [plastid stroma]
Catalysed by: LOC107877795 [plastid], saccharopine dehydrogenase (NAD+, L-glutamate-forming) activity (EC 1.5.1.9)
Where:
  2-aminoadipate-6-semialdehyde = allysine
  L-Glu = L-glutamate(1-)

Step 3: 2-aminoadipate-6-semialdehyde + NAD + H2O ---> alpha-aminoadipate + NADH
Equation: H2O + 2-aminoadipate-6-semialdehyde [mitochondrial matrix] + NAD+ [mitochondrial matrix] => alpha-aminoadipate [mitochondrial matrix] + NADH [mitochondrial matrix]
Catalysed by: LOC107861672 [mitochondrial matrix], L-aminoadipate-semialdehyde dehydrogenase [NAD(P)+] activity (EC 1.2.1.31)
Where:
  alpha-aminoadipate = 2-aminoadipic acid

Step 4: 2-ketoadipate + lipoamide ---> S-glutaryldihydroliopamide + CO2
Equation: 2-OA + LIPAM => S-glutaryldihydrolipoamide + CO2
Compartment: mitochondrial matrix
Catalysed by: Homologues of 2-oxoglutarate dehydrogenase E1 component, oxoglutarate dehydrogenase (succinyl-transferring) activity (EC 1.2.4.2)
Where:
  2-OA = 2-oxoadipate(2-)
  LIPAM = lipoamide
  S-glutaryldihydrolipoamide = S(8)-glutaryldihydrolipoamide
  Homologues of 2-oxoglutarate dehydrogenase E1 component = any of T459_13902, LOC107853311
Followed by: step 5

Step 5: S-glutaryldihydrolipoamide + succinyl-CoA ----> Glutaryl-CoA + S-succinyldihydrolipoamide
Equation: S-glutaryldihydrolipoamide + SUCC-CoA => S-succinyldihydrolipoamide + GL-CoA
Compartment: mitochondrial matrix
Catalysed by: Homologues of 2-oxoglutarate dehydrogenase E2 component, dihydrolipoyllysine-residue succinyltransferase activity (EC 2.3.1.61)
Where:
  SUCC-CoA = succinyl-CoA(5-)
  S-succinyldihydrolipoamide = S(8)-succinyldihydrolipoamide
  GL-CoA = glutaryl-CoA(5-)
  Homologues of 2-oxoglutarate dehydrogenase E2 component = any of T459_20829, T459_08475

Genes (7): LOC107853311, LOC107861672, LOC107877795, T459_08475, T459_13902, T459_19675, T459_20829

Pathway: Lysine degradation II
Plant Reactome R-CAN-1119365

Parent pathway: Amino acid catabolism